Organism: Mixta gaviniae. Proteins placed by automatic annotation (unreviewed entries).

Member: acyl phosphate:glycerol-3-phosphate acyltransferase (EC 2.3.1.275). Genes: plsY (C2E15_17910, A0A2L0IJM6)
  an acyl phosphate + sn-glycerol 3-phosphate = a 1-acyl-sn-glycero-3-phosphate + phosphate [RHEA:34075]
Member: phosphate acyltransferase (EC 2.3.1.274). Genes: plsX (C2E15_08300, A0A1X1DUR3)
  a fatty acyl-[ACP] + phosphate = an acyl phosphate + holo-[ACP] [RHEA:42292]

Pathway: phospholipid metabolism (lipid metabolism) in Mixta gaviniae.
